Organism: Zea mays
Source: MapMan bin assignment (PLAZA 5.0)

Genes assigned to this bin (1):
- LOC100273769 (uncharacterized LOC100273769)

MapMan bin: Nucleotide metabolism > purines > catabolism > S-allantoin synthase (TTL)
Identifier: 6.1.5.6
Parent bin: Nucleotide metabolism > purines > catabolism
